MapMan bin: Nutrient uptake > metal homeostasis > iron > long-distance iron transport > ferric-citrate complex transporter (FRD)
Species: Oropetium thomaeum
Database: MapMan bin assignment (PLAZA 5.0)
Identifier: 25.4.2.5.1
Parent bin: Nutrient uptake > metal homeostasis > iron > long-distance iron transport

Genes assigned to this bin (1):
- Ot_Chr4_g00518
